Cysteine biosynthesis in Pelobacter propionicus DSM 2379

Genome GCF_000015045.1 (Thermodesulfobacteriota); 5 of 8 orthologous groups present.

- CysN, Sulfate adenylyltransferase large subunit (COG2895; EC 2.7.7.4): PPRO_RS00315 (WP_011734019.1, 638 aa)
- CysC, Adenylylsulfate kinase (COG0529; EC 2.7.1.25): PPRO_RS00315 (WP_011734019.1, 638 aa)
- CysH, Phosphoadenylyl sulfate (PAPS) reductase (COG0175; EC 1.8.4.8): PPRO_RS00310 (WP_011734018.1, 301 aa)
- CysE, Serine acetyltransferase (COG1045; EC 2.3.1.30): PPRO_RS03665 (WP_011734690.1, 230 aa)
- CysK, Cysteine synthase (COG0031; EC 2.5.1.47): PPRO_RS09125 (WP_011735721.1, 317 aa), PPRO_RS16725 (WP_011737168.1, 305 aa)
Not found in this genome: MET3 (COG2046), CysJ (COG0369), CysI (COG0155)
